701042.4 (emmamglass/ProbioticsAndWomensHealth): Lipopolysaccharide biosynthesis
Organism: Mycobacterium marseillense
8 reactions and 8 genes.
The model file names no subsystems; reactions are grouped by the subsystem or pathway that their identifiers have in BiGG, VMH, KEGG or MetaCyc, so a group may be only a fragment of its pathway.
The model names genes by KEGG entries, such as gme:Gmet_1688. These are probably homologs, not this organism's own genes.

1. LAUROYLACYLTRAN-RXN, EC 2.3.1.-, 2.3.1.241
   kdo2-lipid iva + Dodecanoyl-ACP <=> Lauroyl-KDO2-lipid IV(A) + ACP  (cytosol)
   Genes: gme:Gmet_1688

2. sedoheptulose 7-phosphate isomerase, EC 5.3.1.28
   Sedoheptulose7-phosphate <=> D-Glycero-D-manno-heptose7-phosphate  (cytosol)
   Genes: sen:SACE_3069 or mmal:CKJ54_16715 or mmal:CKJ54_04910

3. D-glycero-alpha-D-manno-heptose 7-phosphate aldose-ketose-isomerase, EC 5.3.1.28
   Sedoheptulose7-phosphate <=> (5R)-5-[(1R)-1-hydroxy-2-(phosphonatooxy)ethyl]-alpha-D-lyxopyranose  (cytosol)
   Genes: sen:SACE_3069 or mmal:CKJ54_16715 or mmal:CKJ54_04910

4. ATP:D-glycero-alpha-D-manno-heptose 7-phosphate 1-phosphotransferase, EC 2.7.1.168
   ATP + (5R)-5-[(1R)-1-hydroxy-2-(phosphonatooxy)ethyl]-alpha-D-lyxopyranose <=> (5R)-5-[(1R)-1-hydroxy-2-(phosphonatooxy)ethyl]-1-O-phosphonato-alpha-D-lyxopyranose + ADP + H+  (cytosol)
   Genes: mmal:CKJ54_04905

5. D-Glycero-Alpha-D-Manno-Heptose 1,7-Bisphosphate 7-Phosphohydrolase, EC 3.1.3.83
   H2O + (5R)-5-[(1R)-1-hydroxy-2-(phosphonatooxy)ethyl]-1-O-phosphonato-alpha-D-lyxopyranose <=> 1-O-phosphonato-D-glycero-alpha-D-manno-heptopyranose + Phosphate  (cytosol)
   Genes: mmal:CKJ54_04915

6. D-Glycero-Beta-D-Manno-Heptose 1,7-Bisphosphate 7-Phosphohydrolase, EC 3.1.3.82
   D-Glycero-D-manno-heptose1-7-bisphosphate + H2O <=> D-Glycero-D-manno-heptose1-phosphate + Phosphate  (cytosol)
   Genes: mmal:CKJ54_04915

7. Udp-2,3-Bis(3-Hydroxytetradecanoyl)Glucosamine:2,3-Bis-(3-Hydroxytetradecanoyl)-Alpha-D-Glucosaminyl-1-Phosphate 2,3-Bis(3-Hydroxytetradecanoyl)-Glucosaminyltransferase, EC 2.4.1.182
   UDP-2,3-bis(3-hydroxytetradecanoyl)glucosamine + Lipid X <=> Lipid A disaccharide + UDP  (cytosol)
   Genes: bacc:BRDCF_p905

8. Lipid-A 4'-Kinase, EC 2.7.1.130
   Lipid A disaccharide + ATP <=> Lipid IV(A) + ADP + H+  (cytosol)
   Genes: vei:Veis_4893